Organism: Lacimicrobium alkaliphilum. Proteins placed by automatic annotation (unreviewed entries).

Sub-pathway: sn-glycerol 3-phosphate from glycerol
Step 1 of 1: glycerol kinase (EC 2.7.1.30). Genes: glpK (AT746_00870, A0A0U2ZEX2)
  glycerol + ATP = sn-glycerol 3-phosphate + ADP + H(+) [RHEA:21644]

Pathway: glycerol degradation via glycerol kinase pathway (polyol metabolism) in Lacimicrobium alkaliphilum.
